Transport, Inner Membrane in Solitalea canadensis DSM 3403
Subsystem of EMBL GEMs Solitalea canadensis DSM 3403, a genome-scale metabolic model of Solitalea canadensis DSM 3403. It holds 93 reactions and 35 genes.
The model file names no subsystems; reactions are grouped by the subsystem or pathway that their identifiers have in BiGG, VMH, KEGG or MetaCyc, so a group may be only a fragment of its pathway.

1. 1,2 diacylglycerol transport via flipping (periplasm to cytoplasm, n-C14:1)
   1,2-Diacyl-sn-glycerol (ditetradec-7-enoyl, n-C14:1) [periplasm] -> 1,2-Diacyl-sn-glycerol (ditetradec-7-enoyl, n-C14:1) [cytosol]

2. 1,2 diacylglycerol transport via flipping (periplasm to cytoplasm, n-C16:1)
   1,2-Diacyl-sn-glycerol (dihexadec-9-enoyl, n-C16:1) [periplasm] -> 1,2-Diacyl-sn-glycerol (dihexadec-9-enoyl, n-C16:1) [cytosol]

3. 1,2 diacylglycerol transport via flipping (periplasm to cytoplasm, n-C18:0)
   1,2-Diacyl-sn-glycerol (dioctadecanoyl, n-C18:0) [periplasm] -> 1,2-Diacyl-sn-glycerol (dioctadecanoyl, n-C18:0) [cytosol]

4. 2-Acyl-sn-glycero-3-phosphatidate (n-C12:0) transporter via facilitated diffusion (periplasm)
   2-dodecanoyl-sn-glycerol 3-phosphate [periplasm] -> 2-dodecanoyl-sn-glycerol 3-phosphate [cytosol]

5. 2-Acyl-sn-glycero-3-phosphatidate (n-C14:0) transporter via facilitated diffusion (periplasm)
   2-tetradecanoyl-sn-glycerol 3-phosphate [periplasm] -> 2-tetradecanoyl-sn-glycerol 3-phosphate [cytosol]

6. 2-Acyl-sn-glycero-3-phosphatidate (n-C18:1) transporter via facilitated diffusion (periplasm)
   2-octadec-11-enoyl-sn-glycerol 3-phosphate [periplasm] -> 2-octadec-11-enoyl-sn-glycerol 3-phosphate [cytosol]

7. 2-Acyl-sn-glycero-3-phosphoethanolamine (n-C14:1) transporter via facilitated diffusion (periplasm)
   2-Acyl-sn-glycero-3-phosphoethanolamine (n-C14:1) [periplasm] -> 2-Acyl-sn-glycero-3-phosphoethanolamine (n-C14:1) [cytosol]

8. 2-Acyl-sn-glycero-3-phosphoglycerol (n-C14:1) transporter via facilitated diffusion (periplasm)
   2-Acyl-sn-glycero-3-phosphoglycerol (n-C14:1) [periplasm] -> 2-Acyl-sn-glycero-3-phosphoglycerol (n-C14:1) [cytosol]

9. 2-Acyl-sn-glycero-3-phosphoglycerol (n-C18:0) transporter via facilitated diffusion (periplasm)
   2-Acyl-sn-glycero-3-phosphoglycerol (n-C18:0) [periplasm] -> 2-Acyl-sn-glycero-3-phosphoglycerol (n-C18:0) [cytosol]

10. 2-oxobutanoate transport out via proton symport (periplasm)
   2-Oxobutanoate [cytosol] + H+ [cytosol] -> H+ [periplasm] + 2-Oxobutanoate [periplasm]

11. 3,4DHBZ1t LPAREN pp RPAREN
   H+ [periplasm] + 3,4-Dihydroxybenzoate [periplasm] <-> H+ [cytosol] + 3,4-Dihydroxybenzoate [cytosol]

12. 4 hydroxyphenylacetate transport in via proton symport periplasm
   H+ [periplasm] + 4-Hydroxyphenylacetate [periplasm] -> H+ [cytosol] + 4-Hydroxyphenylacetate [cytosol]
   Genes: WP_014679837.1

13. 5-Dehydro-D-gluconate transport via proton symport, reversible (periplasm)
   5-Dehydro-D-gluconate [periplasm] + H+ [periplasm] <-> 5-Dehydro-D-gluconate [cytosol] + H+ [cytosol]
   Genes: WP_014680403.1

14. Adenine transport via proton symport (reversible) (periplasm)
   Adenine [periplasm] + H+ [periplasm] <-> Adenine [cytosol] + H+ [cytosol]
   Genes: WP_014678674.1

15. D-alanyl-D-alanine (DalaDala) transport via ABC system (periplasm)
   ATP [cytosol] + H2O [cytosol] + D-Alanyl-D-alanine [periplasm] -> ADP [cytosol] + D-Alanyl-D-alanine [cytosol] + H+ [cytosol] + Phosphate [cytosol]

16. Arginine/agmatine antiport (periplasm)
   Agmatine [cytosol] + L-Arginine [periplasm] <-> L-Arginine [cytosol] + Agmatine [periplasm]
   Genes: WP_014679456.1

17. L-asparagine reversible transport via proton symport (periplasm)
   L-Asparagine [periplasm] + H+ [periplasm] <-> L-Asparagine [cytosol] + H+ [cytosol]

18. Arsenite transporter via sodium antiport (periplasm)
   Arsenite [cytosol] + Sodium [periplasm] -> Sodium [cytosol] + Arsenite [periplasm]
   Genes: WP_014681863.1

19. Aspartate transport via proton symport (2 H) (periplasm)
   L-Aspartate [periplasm] + 2 H+ [periplasm] -> L-Aspartate [cytosol] + 2 H+ [cytosol]
   Genes: WP_014679564.1

20. L-asparate transport via proton symport (3 H) (periplasm)
   L-Aspartate [periplasm] + 3 H+ [periplasm] -> L-Aspartate [cytosol] + 3 H+ [cytosol]
   Genes: WP_014679392.1 or WP_014681988.1

21. L-aspartate transport in via proton symport (periplasm)
   L-Aspartate [periplasm] + H+ [periplasm] -> L-Aspartate [cytosol] + H+ [cytosol]
   Genes: WP_014679564.1

22. Butanol transport via proton symport (periplasm)
   H+ [periplasm] + Butanol [periplasm] <-> H+ [cytosol] + Butanol [cytosol]

23. Benzoate transport in via proton symport (periplasm)
   H+ [periplasm] + Benzoate [periplasm] -> H+ [cytosol] + Benzoate [cytosol]

24. CO2 transporter via diffusion (periplasm)
   CO2 [periplasm] <-> CO2 [cytosol]
   Genes: none (spontaneous)

25. L-cysteine export via facilitated transport
   L-Cysteine [cytosol] -> L-Cysteine [periplasm]
   Genes: WP_014680815.1

26. D-alanine transport in via proton symport (periplasm)
   D-Alanine [periplasm] + H+ [periplasm] -> D-Alanine [cytosol] + H+ [cytosol]

27. D-arabinose transport via proton antiport (periplasm)
   H+ [periplasm] + D Arabinose [cytosol] -> H+ [cytosol] + D Arabinose [periplasm]
   Genes: WP_014681051.1

28. Ethanol reversible transport via diffusion (periplasm)
   Ethanol [periplasm] <-> Ethanol [cytosol]
   Genes: none (spontaneous)

29. Fatty-acid--CoA ligase (isobutanoate transport via vectoral Co-A coupling)
   ATP [cytosol] + Coenzyme A [cytosol] + H+ [periplasm] + Isobutyrate [periplasm] -> AMP [cytosol] + H+ [cytosol] + Diphosphate [cytosol] + Isobutyryl-CoA [cytosol]

30. Fatty-acid--CoA ligase (isovalerate transport via vectoral Co-A coupling)
   ATP [cytosol] + Coenzyme A [cytosol] + H+ [periplasm] + 3-Methylbutanoic acid [periplasm] -> AMP [cytosol] + H+ [cytosol] + Diphosphate [cytosol] + Isovaleryl-CoA [cytosol]

31. L-fucose transport via proton symport (periplasm)
   L-Fucose [periplasm] + H+ [periplasm] <-> L-Fucose [cytosol] + H+ [cytosol]
   Genes: WP_014679936.1

32. Fumarate transport via proton symport (2 H) (periplasm)
   Fumarate [periplasm] + 2 H+ [periplasm] -> Fumarate [cytosol] + 2 H+ [cytosol]
   Genes: WP_014679564.1

33. Succinate:fumarate antiporter (periplasm)
   Succinate [cytosol] + Fumarate [periplasm] <-> Fumarate [cytosol] + Succinate [periplasm]
   Genes: WP_014679392.1 or WP_014681988.1

34. Succinate transport via proton symport (2 H) (periplasm)
   2 H+ [periplasm] + Succinate [periplasm] -> 2 H+ [cytosol] + Succinate [cytosol]
   Genes: WP_014679564.1

35. Succintate transport via proton symport (3 H) (periplasm)
   3 H+ [periplasm] + Succinate [periplasm] -> 3 H+ [cytosol] + Succinate [cytosol]
   Genes: WP_014679392.1 or WP_014681988.1

36. Fumarate transport via proton symport (3 H) (periplasm)
   Fumarate [periplasm] + 3 H+ [periplasm] -> Fumarate [cytosol] + 3 H+ [cytosol]
   Genes: WP_014679392.1 or WP_014681988.1

37. D-galacturonate transport via proton symport, reversible (periplasm)
   D-Galacturonate [periplasm] + H+ [periplasm] <-> D-Galacturonate [cytosol] + H+ [cytosol]

38. D-gluconate transport via proton symport, reversible (periplasm)
   D-Gluconate [periplasm] + H+ [periplasm] <-> D-Gluconate [cytosol] + H+ [cytosol]
   Genes: WP_014680403.1

39. D-glucuronate transport via proton symport, reversible (periplasm)
   D-Glucuronate [periplasm] + H+ [periplasm] <-> D-Glucuronate [cytosol] + H+ [cytosol]

40. L-glutamate transport via proton symport, reversible (periplasm)
   L-Glutamate [periplasm] + H+ [periplasm] <-> L-Glutamate [cytosol] + H+ [cytosol]
   Genes: WP_014679564.1

41. Glycerol-3-phosphate : phosphate antiporter (periplasm)
   Phosphate [cytosol] + Glycerol 3-phosphate [periplasm] -> Glycerol 3-phosphate [cytosol] + Phosphate [periplasm]

42. Glycerol transport via channel (periplasm)
   Glycerol [cytosol] <-> Glycerol [periplasm]
   Genes: none (spontaneous)

43. Reduced glutathione via ABC system (periplasm)
   ATP [cytosol] + H2O [cytosol] + Reduced glutathione [periplasm] -> ADP [cytosol] + Reduced glutathione [cytosol] + H+ [cytosol] + Phosphate [cytosol]
   Genes: WP_014679537.1 and WP_014681147.1 and WP_014681460.1 and WP_014682629.1

44. Guanine transport in via proton symport (periplasm)
   Guanine [periplasm] + H+ [periplasm] -> Guanine [cytosol] + H+ [cytosol]
   Genes: WP_014678674.1

45. H2O transport via diffusion (periplasm)
   H2O [periplasm] <-> H2O [cytosol]
   Genes: WP_014678973.1 (can also be spontaneous)

46. Hydrogen transport diffusion (periplasm)
   H2 [periplasm] <-> H2 [cytosol]
   Genes: none (spontaneous)

47. Hexanoate transport via proton symport, reversible (periplasm)
   H+ [periplasm] + Hexanoate (n-C6:0) [periplasm] <-> H+ [cytosol] + Hexanoate (n-C6:0) [cytosol]

48. Hypoxanthine transport in via proton symport (periplasm)
   H+ [periplasm] + Hypoxanthine [periplasm] -> H+ [cytosol] + Hypoxanthine [cytosol]
   Genes: WP_014678674.1

49. L-idonate transport via proton symport, reversible (periplasm), EC 3.6.3
   H+ [periplasm] + L-Idonate [periplasm] <-> H+ [cytosol] + L-Idonate [cytosol]
   Genes: WP_014680403.1

50. Na+/myo-inositol symporter (periplasm)
   Myo-Inositol [periplasm] + Sodium [periplasm] -> Myo-Inositol [cytosol] + Sodium [cytosol]
   Genes: WP_014679904.1

51. KDO(2)-lipid IV A transport via ABC system (periplasm)
   ATP [cytosol] + H2O [cytosol] + KDO(2)-lipid IV(A) [cytosol] -> ADP [cytosol] + H+ [cytosol] + Phosphate [cytosol] + KDO(2)-lipid IV(A) [periplasm]
   Genes: WP_014678651.1 or WP_014680163.1 or WP_014681707.1

52. L-lysine transport in via proton symport (periplasm)
   H+ [periplasm] + L-Lysine [periplasm] -> H+ [cytosol] + L-Lysine [cytosol]

53. Melibiose transport in via symport (periplasm)
   H+ [periplasm] + Melibiose [periplasm] -> H+ [cytosol] + Melibiose [cytosol]

54. Methanol reversible transport via diffusion (periplasm)
   Methanol [periplasm] <-> Methanol [cytosol]
   Genes: none (spontaneous)

55. Nitrogen exchange, diffusion (periplasm)
   Nitrogen [periplasm] <-> Nitrogen [cytosol]

56. Ammonium transport out via K+ antiport (periplasm)
   Potassium [cytosol] + Ammonium [periplasm] -> Ammonium [cytosol] + Potassium [periplasm]
   Genes: WP_014678409.1

57. Nitrate transport in via proton symport (periplasm)
   H+ [periplasm] + Nitrate [periplasm] -> H+ [cytosol] + Nitrate [cytosol]
   Genes: WP_014680281.1

58. Oxaloacetate transport via proton symport 2 H  periplasm
   2 H+ [periplasm] + Oxaloacetate [periplasm] -> 2 H+ [cytosol] + Oxaloacetate [cytosol]
   Genes: WP_014679564.1

59. Orotate transport via proton symport (2 H) (periplasm)
   2 H+ [periplasm] + Orotate [periplasm] -> 2 H+ [cytosol] + Orotate [cytosol]
   Genes: WP_014679564.1

60. Oxalate:Formate antiporter (periplasm)
   Formate [cytosol] + Oxalate [periplasm] <-> Oxalate [cytosol] + Formate [periplasm]

61. Phosphatidate transport via ABC system (n-C12:0, periplasm)
   ATP [cytosol] + H2O [cytosol] + 1,2-didodecanoyl-sn-glycerol 3-phosphate [cytosol] -> ADP [cytosol] + H+ [cytosol] + Phosphate [cytosol] + 1,2-didodecanoyl-sn-glycerol 3-phosphate [periplasm]
   Genes: WP_014678651.1 or WP_014680163.1 or WP_014681707.1

62. Phosphatidate transport via ABC system (n-C14:0, periplasm)
   ATP [cytosol] + H2O [cytosol] + 1,2-ditetradecanoyl-sn-glycerol 3-phosphate [cytosol] -> ADP [cytosol] + H+ [cytosol] + Phosphate [cytosol] + 1,2-ditetradecanoyl-sn-glycerol 3-phosphate [periplasm]
   Genes: WP_014678651.1 or WP_014680163.1 or WP_014681707.1

63. Phosphatidate transport via ABC system (n-C14:1, periplasm)
   ATP [cytosol] + H2O [cytosol] + 1,2-ditetradec-7-enoyl-sn-glycerol 3-phosphate [cytosol] -> ADP [cytosol] + H+ [cytosol] + Phosphate [cytosol] + 1,2-ditetradec-7-enoyl-sn-glycerol 3-phosphate [periplasm]
   Genes: WP_014678651.1 or WP_014680163.1 or WP_014681707.1

64. Phosphatidate transport via ABC system (n-C16:0, periplasm)
   ATP [cytosol] + H2O [cytosol] + 1,2-dihexadecanoyl-sn-glycerol 3-phosphate [cytosol] -> ADP [cytosol] + H+ [cytosol] + Phosphate [cytosol] + 1,2-dihexadecanoyl-sn-glycerol 3-phosphate [periplasm]
   Genes: WP_014678651.1 or WP_014680163.1 or WP_014681707.1

65. Phosphatidate transport via ABC system (n-C16:1, periplasm)
   ATP [cytosol] + H2O [cytosol] + 1,2-dihexadec-9-enoyl-sn-glycerol 3-phosphate [cytosol] -> ADP [cytosol] + H+ [cytosol] + Phosphate [cytosol] + 1,2-dihexadec-9-enoyl-sn-glycerol 3-phosphate [periplasm]
   Genes: WP_014678651.1 or WP_014680163.1 or WP_014681707.1

66. Phosphatidate transport via ABC system (n-C18:0, periplasm)
   ATP [cytosol] + H2O [cytosol] + 1,2-dioctadecanoyl-sn-glycerol 3-phosphate [cytosol] -> ADP [cytosol] + H+ [cytosol] + Phosphate [cytosol] + 1,2-dioctadecanoyl-sn-glycerol 3-phosphate [periplasm]
   Genes: WP_014678651.1 or WP_014680163.1 or WP_014681707.1

67. Phosphatidate transport via ABC system (n-C18:1, periplasm)
   ATP [cytosol] + H2O [cytosol] + 1,2-dioctadec-11-enoyl-sn-glycerol 3-phosphate [cytosol] -> ADP [cytosol] + H+ [cytosol] + Phosphate [cytosol] + 1,2-dioctadec-11-enoyl-sn-glycerol 3-phosphate [periplasm]
   Genes: WP_014678651.1 or WP_014680163.1 or WP_014681707.1

68. Phosphatidylethanolamine transport via ABC system (n-C12:0, periplasm)
   ATP [cytosol] + H2O [cytosol] + Phosphatidylethanolamine (didodecanoyl, n-C12:0) [cytosol] -> ADP [cytosol] + H+ [cytosol] + Phosphate [cytosol] + Phosphatidylethanolamine (didodecanoyl, n-C12:0) [periplasm]
   Genes: WP_014678651.1 or WP_014680163.1 or WP_014681707.1

69. Phosphatidylethanolamine transport via ABC system (n-C14:0, periplasm)
   ATP [cytosol] + H2O [cytosol] + Phosphatidylethanolamine (ditetradecanoyl, n-C14:0) [cytosol] -> ADP [cytosol] + H+ [cytosol] + Phosphate [cytosol] + Phosphatidylethanolamine (ditetradecanoyl, n-C14:0) [periplasm]
   Genes: WP_014678651.1 or WP_014680163.1 or WP_014681707.1

70. Phosphatidylethanolamine transport via ABC system (n-C14:1, periplasm)
   ATP [cytosol] + H2O [cytosol] + Phosphatidylethanolamine (ditetradec-7-enoyl, n-C14:1) [cytosol] -> ADP [cytosol] + H+ [cytosol] + Phosphate [cytosol] + Phosphatidylethanolamine (ditetradec-7-enoyl, n-C14:1) [periplasm]
   Genes: WP_014678651.1 or WP_014680163.1 or WP_014681707.1

71. Phosphatidylethanolamine transport via ABC system (n-C16:0, periplasm)
   ATP [cytosol] + H2O [cytosol] + Phosphatidylethanolamine (dihexadecanoyl, n-C16:0) [cytosol] -> ADP [cytosol] + H+ [cytosol] + Phosphate [cytosol] + Phosphatidylethanolamine (dihexadecanoyl, n-C16:0) [periplasm]
   Genes: WP_014678651.1 or WP_014680163.1 or WP_014681707.1

72. Phosphatidylethanolamine transport via ABC system (n-C16:1, periplasm)
   ATP [cytosol] + H2O [cytosol] + Phosphatidylethanolamine (dihexadec-9enoyl, n-C16:1) [cytosol] -> ADP [cytosol] + H+ [cytosol] + Phosphate [cytosol] + Phosphatidylethanolamine (dihexadec-9enoyl, n-C16:1) [periplasm]
   Genes: WP_014678651.1 or WP_014680163.1 or WP_014681707.1

73. Phosphatidylethanolamine transport via ABC system (n-C18:0, periplasm)
   ATP [cytosol] + H2O [cytosol] + Phosphatidylethanolamine (dioctadecanoyl, n-C18:0) [cytosol] -> ADP [cytosol] + H+ [cytosol] + Phosphate [cytosol] + Phosphatidylethanolamine (dioctadecanoyl, n-C18:0) [periplasm]
   Genes: WP_014678651.1 or WP_014680163.1 or WP_014681707.1

74. Phosphatidylethanolamine transport via ABC system (n-C18:1, periplasm)
   ATP [cytosol] + H2O [cytosol] + Phosphatidylethanolamine (dioctadec-11-enoyl, n-C18:1) [cytosol] -> ADP [cytosol] + H+ [cytosol] + Phosphate [cytosol] + Phosphatidylethanolamine (dioctadec-11-enoyl, n-C18:1) [periplasm]
   Genes: WP_014678651.1 or WP_014680163.1 or WP_014681707.1

75. Phosphatidylglycerol transport via ABC system (n-C14:1, periplasm)
   ATP [cytosol] + H2O [cytosol] + Phosphatidylglycerol (ditetradec-7-enoyl, n-C14:1) [cytosol] -> ADP [cytosol] + H+ [cytosol] + Phosphate [cytosol] + Phosphatidylglycerol (ditetradec-7-enoyl, n-C14:1) [periplasm]
   Genes: WP_014678651.1 or WP_014680163.1 or WP_014681707.1

76. Phosphatidylglycerophosphate transport via ABC system (n-C18:0, periplasm)
   ATP [cytosol] + H2O [cytosol] + Phosphatidylglycerophosphate (dioctadecanoyl, n-C18:0) [cytosol] -> ADP [cytosol] + H+ [cytosol] + Phosphate [cytosol] + Phosphatidylglycerophosphate (dioctadecanoyl, n-C18:0) [periplasm]
   Genes: WP_014678651.1 or WP_014680163.1 or WP_014681707.1

77. Protoheme transport via ABC system (periplasm), EC 3.6.3.41
   ATP [cytosol] + H2O [cytosol] + Protoheme [cytosol] -> ADP [cytosol] + H+ [cytosol] + Phosphate [cytosol] + Protoheme [periplasm]
   Genes: WP_014680541.1 and WP_014680566.1 and WP_014680609.1

78. Inorganic diphosphatase (one proton translocation) (periplasm), EC 3.6.1.1
   H2O [cytosol] + Diphosphate [cytosol] -> 2 Phosphate [cytosol] + H+ [periplasm]
   Genes: WP_014679019.1

79. Na+/Propionate symporter (periplasm)
   Sodium [periplasm] + Propionate (n-C3:0) [periplasm] -> Sodium [cytosol] + Propionate (n-C3:0) [cytosol]

80. Propanol transport in via proton symport (periplasm)
   H+ [periplasm] + 1-Propanol [periplasm] -> H+ [cytosol] + 1-Propanol [cytosol]

81. Putrescine transport via ABC system (periplasm), EC 3.6.3.31
   ATP [cytosol] + H2O [cytosol] + Putrescine [periplasm] -> ADP [cytosol] + H+ [cytosol] + Phosphate [cytosol] + Putrescine [cytosol]
   Genes: WP_052308596.1

82. Salmochelin S4 transport via ABC system periplasm
   ATP [cytosol] + H2O [cytosol] + Salmochelin-S4 [cytosol] -> ADP [cytosol] + H+ [cytosol] + Phosphate [cytosol] + Salmochelin-S4 [periplasm]
   Genes: WP_014681693.1

83. Spermidine transport out via proton antiport (periplasm)
   Spermidine [cytosol] + H+ [periplasm] -> H+ [cytosol] + Spermidine [periplasm]
   Genes: WP_014678821.1

84. D Tartrate facilitated transport periplasm
   D-tartrate [periplasm] <-> D-tartrate [cytosol]

85. D-tartrate transport via proton symport (3 H) (periplasm)
   3 H+ [periplasm] + D-tartrate [periplasm] -> 3 H+ [cytosol] + D-tartrate [cytosol]
   Genes: WP_014681988.1

86. UHBZ1t LPAREN pp RPAREN
   H+ [periplasm] + 4-Hydroxybenzoate [periplasm] <-> 4-Hydroxybenzoate [cytosol] + H+ [cytosol]

87. Arsenate reversible transport via symport (periplasm)
   H+ [periplasm] + Arsenate [periplasm] <-> Arsenate [cytosol] + H+ [cytosol]
   Genes: WP_014681006.1

88. Arsenate transporter via sodium antiport (periplasm)
   Arsenate [cytosol] + Sodium [periplasm] -> Sodium [cytosol] + Arsenate [periplasm]
   Genes: WP_014681863.1

89. Indole transport via proton symport, irreversible (periplasm)
   H+ [cytosol] + Indole [cytosol] -> H+ [periplasm] + Indole [periplasm]
   Genes: WP_014679992.1 or WP_014682169.1 or WP_014682418.1 or (WP_014682169.1 and WP_014682417.1) or (WP_014679155.1 and WP_014682169.1 and WP_014682417.1)

90. Indole transport via proton symport, reversible (periplasm)
   H+ [periplasm] + Indole [periplasm] <-> H+ [cytosol] + Indole [cytosol]

91. Malate transport via proton symport (2 H) (periplasm)
   2 H+ [periplasm] + L-Malate [periplasm] -> 2 H+ [cytosol] + L-Malate [cytosol]
   Genes: WP_014679564.1

92. L-malate transport out via proton antiport (periplasm)
   L-Malate [cytosol] + H+ [periplasm] -> H+ [cytosol] + L-Malate [periplasm]

93. Malate transport via proton symport (3 H) (periplasm)
   3 H+ [periplasm] + L-Malate [periplasm] -> 3 H+ [cytosol] + L-Malate [cytosol]
   Genes: WP_014679392.1 or WP_014681988.1

Genes: WP_014679837.1, WP_014680403.1, WP_014678674.1, WP_014679456.1, WP_014681863.1, WP_014681006.1, WP_014679564.1, WP_014679392.1, WP_014681988.1, WP_014680815.1, WP_014681051.1, WP_014679936.1, WP_014679537.1, WP_014681147.1, WP_014681460.1, WP_014682629.1, WP_014678973.1, WP_014679992.1, WP_014682169.1, WP_014682418.1, WP_014682417.1, WP_014679155.1, WP_014679904.1, WP_014678651.1, WP_014680163.1, WP_014681707.1, WP_014678409.1, WP_014680281.1, WP_014680541.1, WP_014680566.1, WP_014680609.1, WP_014679019.1, WP_052308596.1, WP_014681693.1, WP_014678821.1